Pathway: Pyruvate metabolism - Chlorobium phaeobacteroides BS1
KEGG pathway cpb00620
Organism: Chlorobium phaeobacteroides BS1 (Prokaryotes > Bacteria > Chlorobiota > Chlorobium)
Projected from a reference pathway through KEGG orthologs, so not all of it need apply to this organism.
Class: Metabolism > Carbohydrate metabolism

[Pyruvate oxidation, pyruvate => acetyl-CoA (module M00307, complete in this genome)]
1) Pyruvate + Thiamin diphosphate => 2-(alpha-Hydroxyethyl)thiamine diphosphate. Reaction R00014. No gene is listed for this step.
2) 2-(alpha-Hydroxyethyl)thiamine diphosphate + Enzyme N6-(lipoyl)lysine => [Dihydrolipoyllysine-residue acetyltransferase] S-acetyldihydrolipoyllysine + Thiamin diphosphate. Reaction R03270. No gene is listed for this step.
3) [Dihydrolipoyllysine-residue acetyltransferase] S-acetyldihydrolipoyllysine <=> Acetyl-CoA + Enzyme N6-(dihydrolipoyl)lysine. Reaction R02569. No gene is listed for this step.
  Alternative to steps 1-3: Pyruvate => Acetyl-CoA. Pyruvate + CoA + NAD+ <=> Acetyl-CoA + CO2 + NADH + H+ (R00209, EC 1.2.1.104). Catalysed by dihydrolipoyl dehydrogenase: Cphamn1_1045. Alternatively: 2 Reduced ferredoxin + Acetyl-CoA + CO2 + 2 H+ <=> 2 Oxidized ferredoxin + Pyruvate + CoA (R01196, EC 1.2.7.1, 1.2.7.11). Catalysed by 2-oxoglutarate/2-oxoacid ferredoxin oxidoreductase subunit alpha: Cphamn1_0327, Cphamn1_1033; 2-oxoglutarate/2-oxoacid ferredoxin oxidoreductase subunit beta: Cphamn1_0326, Cphamn1_1034; pyruvate-ferredoxin/flavodoxin oxidoreductase: Cphamn1_0589. Alternatively: Pyruvate + CoA + Oxidized flavodoxin <=> Acetyl-CoA + CO2 + Reduced flavodoxin (R10866, EC 1.2.8.1). Catalysed by pyruvate-ferredoxin/flavodoxin oxidoreductase: Cphamn1_0589.
4) Enzyme N6-(dihydrolipoyl)lysine <=> Enzyme N6-(lipoyl)lysine. Enzyme N6-(dihydrolipoyl)lysine + NAD+ <=> Enzyme N6-(lipoyl)lysine + NADH + H+ (R07618, EC 1.8.1.4). Catalysed by dihydrolipoyl dehydrogenase: Cphamn1_1045.

[CAM (Crassulacean acid metabolism), dark (module M00168, complete in this genome)]
1) Phosphoenolpyruvate + CO2 => Oxaloacetate. Orthophosphate + Oxaloacetate <=> H2O + Phosphoenolpyruvate + CO2 (R00345, EC 4.1.1.31). Catalysed by phosphoenolpyruvate carboxylase: Cphamn1_0577.
2) Oxaloacetate <=> (S)-Malate. (S)-Malate + NAD+ <=> Oxaloacetate + NADH + H+ (R00342, EC 1.1.1.37). Catalysed by malate dehydrogenase: Cphamn1_0832.

[Further reactions]
  Pyruvate <=> Phosphoenolpyruvate. ATP + Pyruvate + Orthophosphate <=> AMP + Phosphoenolpyruvate + Diphosphate (R00206, EC 2.7.9.1). Catalysed by pyruvate, orthophosphate dikinase: Cphamn1_0523.
  Acetyl phosphate => Acetate. Acetyl phosphate + H2O <=> Acetate + Orthophosphate (R00317, EC 3.6.1.7). Catalysed by acylphosphatase: Cphamn1_0099.
  Acetate <=> Acetyl adenylate. ATP + Acetate <=> Diphosphate + Acetyl adenylate (R00316, EC 6.2.1.1). Catalysed by acetyl-CoA synthetase: Cphamn1_0550.
  Acetyl adenylate <=> Acetyl-CoA. Acetyl adenylate + CoA <=> AMP + Acetyl-CoA (R00236, EC 6.2.1.1). Catalysed by acetyl-CoA synthetase: Cphamn1_0550.
  Acetyl-CoA => (R)-2-Hydroxybutane-1,2,4-tricarboxylate. Acetyl-CoA + H2O + 2-Oxoglutarate <=> (R)-2-Hydroxybutane-1,2,4-tricarboxylate + CoA (R00271, EC 2.3.3.14). Catalysed by homocitrate synthase NifV: Cphamn1_1747.
  Pyruvate => Oxaloacetate. ATP + Pyruvate + HCO3- <=> ADP + Orthophosphate + Oxaloacetate (R00344, EC 6.4.1.1). Catalysed by pyruvate carboxylase subunit B: Cphamn1_1200.
  Acetyl-CoA => Malonyl-CoA. ATP + Acetyl-CoA + HCO3- <=> ADP + Orthophosphate + Malonyl-CoA (R00742, EC 6.4.1.2). Catalysed by acetyl-CoA carboxylase, biotin carboxylase subunit: Cphamn1_0321; acetyl-CoA carboxylase carboxyl transferase subunit alpha: Cphamn1_0325; acetyl-CoA carboxylase carboxyl transferase subunit beta: Cphamn1_2039; acetyl-CoA carboxylase biotin carboxyl carrier protein: Cphamn1_0322.
  Acetyl-CoA => alpha-Isopropylmalate. alpha-Isopropylmalate + CoA <=> Acetyl-CoA + 3-Methyl-2-oxobutanoic acid + H2O (R01213, EC 2.3.3.13). Catalysed by 2-isopropylmalate synthase: Cphamn1_0193, Cphamn1_1721, Cphamn1_1724.
  (R)-Lactate => Pyruvate. (R)-Lactate + 2 Ferricytochrome c <=> Pyruvate + 2 Ferrocytochrome c + 2 H+ (R00197, EC 1.1.2.4). Catalysed by D-lactate dehydrogenase (cytochrome): Cphamn1_1806.
  Oxaloacetate <=> Phosphoenolpyruvate. GTP + Oxaloacetate <=> GDP + Phosphoenolpyruvate + CO2 (R00431, EC 4.1.1.32). Catalysed by phosphoenolpyruvate carboxykinase (GTP): Cphamn1_0033.
  Oxaloacetate <=> Phosphoenolpyruvate. ITP + Oxaloacetate <=> IDP + Phosphoenolpyruvate + CO2 (R00726, EC 4.1.1.32). Catalysed by phosphoenolpyruvate carboxykinase (GTP): Cphamn1_0033.
  Oxaloacetate => Pyruvate. Oxaloacetate + 2 Sodium cation <=> Pyruvate + CO2 + 2 Sodium cation (R12212, EC 7.2.4.2). Catalysed by oxaloacetate decarboxylase (Na+ extruding) subunit gamma: Cphamn1_1199; carboxybiotin decarboxylase: Cphamn1_1201.
  (S)-Malate <=> Fumarate. (S)-Malate <=> Fumarate + H2O (R01082, EC 4.2.1.2). Catalysed by fumarate hydratase, class II: Cphamn1_1189.
  Acetaldehyde <=> Acetate. Acetaldehyde + NAD+ + H2O <=> Acetate + NADH + H+ (R00710, EC 1.2.1.3). Catalysed by aldehyde dehydrogenase (NAD+): Cphamn1_2121.
  Ethanol <=> Acetaldehyde. Ethanol + NAD+ <=> Acetaldehyde + NADH + H+ (R00754, EC 1.1.1.1). Catalysed by alcohol dehydrogenase, propanol-preferring: Cphamn1_1084.

[Modules complete in this genome]
  CAM (Crassulacean acid metabolism), dark (M00168)
  Pyruvate oxidation, pyruvate => acetyl-CoA (M00307)
